Glycerophospholipid metabolism in Desulfacinum hydrothermale DSM 13146

Class: Membrane lipid metabolism. Proteins placed by automatic annotation (unreviewed entries).

Member: glycerol-3-phosphate dehydrogenase [NAD(P)(+)] (EC 1.1.1.94); glycerol-3-phosphate dehydrogenase (NAD(+)) (EC 1.1.1.8). Genes: gpsA (SAMN02746041_01753, A0A1W1XHT3)
  sn-glycerol 3-phosphate + NAD(+) = dihydroxyacetone phosphate + NADH + H(+) [RHEA:11092]
  sn-glycerol 3-phosphate + NADP(+) = dihydroxyacetone phosphate + NADPH + H(+) [RHEA:11096]
